MapMan bin: Coenzyme metabolism > NAD/NADP biosynthesis > NAD homeostasis
Species: Triticum dicoccoides
Database: MapMan bin assignment (PLAZA 5.0)
Identifier: 7.9.6
Parent bin: Coenzyme metabolism > NAD/NADP biosynthesis
Child terms with annotated genes: Coenzyme metabolism > NAD/NADP biosynthesis > NAD homeostasis > nicotinate N-methyltransferase (2)

Coenzyme metabolism > NAD/NADP biosynthesis > NAD homeostasis > nicotinate N-methyltransferase (2):
- TRIDC6AG059470
- TRIDC6BG070450
